Organism: Dyadobacter psychrophilus. Proteins placed by automatic annotation (unreviewed entries).

Sub-pathway: L-histidine from 5-phospho-alpha-D-ribose 1-diphosphate
Step 1 of 9: ATP phosphoribosyltransferase (EC 2.4.2.17). Genes: hisG (SAMN05660293_02466, A0A1T5EI28)
  1-(5-phospho-beta-D-ribosyl)-ATP + diphosphate = 5-phospho-alpha-D-ribose 1-diphosphate + ATP [RHEA:18473]
Step 3 of 9: phosphoribosyl-AMP cyclohydrolase (EC 3.5.4.19); phosphoribosyl-ATP diphosphatase (EC 3.6.1.31). Genes: hisI (SAMN05660293_04646, A0A1T5GZC3)
  1-(5-phospho-beta-D-ribosyl)-5'-AMP + H2O = 1-(5-phospho-beta-D-ribosyl)-5-[(5-phospho-beta-D-ribosylamino)methylideneamino]imidazole-4-carboxamide [RHEA:20049]
  1-(5-phospho-beta-D-ribosyl)-ATP + H2O = 1-(5-phospho-beta-D-ribosyl)-5'-AMP + diphosphate + H(+) [RHEA:22828]
Step 4 of 9: 1-(5-phosphoribosyl)-5-[(5-phosphoribosylamino)methylideneamino]imidazole-4-carboxamide isomerase (EC 5.3.1.16). Genes: hisA (SAMN05660293_04648, A0A1T5GZE5)
  1-(5-phospho-beta-D-ribosyl)-5-[(5-phospho-beta-D-ribosylamino)methylideneamino]imidazole-4-carboxamide = 5-[(5-phospho-1-deoxy-D-ribulos-1-ylimino)methylamino]-1-(5-phospho-beta-D-ribosyl)imidazole-4-carboxamide [RHEA:15469]
Step 5 of 9: imidazole glycerol-phosphate synthase (EC 4.3.2.10). Genes: hisF (SAMN05660293_04647, A0A1T5GZU6)
  5-[(5-phospho-1-deoxy-D-ribulos-1-ylimino)methylamino]-1-(5-phospho-beta-D-ribosyl)imidazole-4-carboxamide + L-glutamine = D-erythro-1-(imidazol-4-yl)glycerol 3-phosphate + 5-amino-1-(5-phospho-beta-D-ribosyl)imidazole-4-carboxamide + L-glutamate + H(+) [RHEA:24793]
Step 5 of 9: imidazole glycerol-phosphate synthase (EC 4.3.2.10); glutaminase (EC 3.5.1.2). Genes: hisH (SAMN05660293_04649, A0A1T5GZD7)
  5-[(5-phospho-1-deoxy-D-ribulos-1-ylimino)methylamino]-1-(5-phospho-beta-D-ribosyl)imidazole-4-carboxamide + L-glutamine = D-erythro-1-(imidazol-4-yl)glycerol 3-phosphate + 5-amino-1-(5-phospho-beta-D-ribosyl)imidazole-4-carboxamide + L-glutamate + H(+) [RHEA:24793]
  L-glutamine + H2O = L-glutamate + NH4(+) [RHEA:15889]
Step 6 of 9: imidazoleglycerol-phosphate dehydratase (EC 4.2.1.19); histidinol-phosphatase (EC 3.1.3.15). Genes: hisB (SAMN05660293_03569, A0A1T5FY11)
  D-erythro-1-(imidazol-4-yl)glycerol 3-phosphate = 3-(imidazol-4-yl)-2-oxopropyl phosphate + H2O [RHEA:11040]
  L-histidinol phosphate + H2O = L-histidinol + phosphate [RHEA:14465]
Step 7 of 9: histidinol-phosphate transaminase (EC 2.6.1.9). Genes: hisC (SAMN05660293_02468, A0A1T5EHA0)
  L-histidinol phosphate + 2-oxoglutarate = 3-(imidazol-4-yl)-2-oxopropyl phosphate + L-glutamate [RHEA:23744]
Step 9 of 9: histidinol dehydrogenase (EC 1.1.1.23). Genes: hisD (SAMN05660293_02467, A0A1T5EHM3)
  L-histidinol + 2 NAD(+) + H2O = L-histidine + 2 NADH + 3 H(+) [RHEA:20641]

Pathway: L-histidine biosynthesis (amino-acid biosynthesis) in Dyadobacter psychrophilus.
